beta-Alanine metabolism - Polaribacter haliotis
KEGG pathway phal00410
Organism: Polaribacter haliotis (Prokaryotes > Bacteria > Bacteroidota > Polaribacter)
Projected from a reference pathway through KEGG orthologs, so not all of it need apply to this organism.
Class: Metabolism > Metabolism of other amino acids

## Reactions
  Propanoyl-CoA <=> Propenoyl-CoA. Propanoyl-CoA + Oxygen <=> Propenoyl-CoA + Hydrogen peroxide (R12356, EC 1.3.3.6). Catalysed by acyl-CoA oxidase: H9I45_02620.
  beta-Alanine => Pantothenate. ATP + (R)-Pantoate + beta-Alanine <=> AMP + Diphosphate + Pantothenate (R02473, EC 6.3.2.1). Catalysed by pantoate--beta-alanine ligase: H9I45_11340.
  L-Aspartate => beta-Alanine. L-Aspartate <=> beta-Alanine + CO2 (R00489, EC 4.1.1.11). Catalysed by aspartate 1-decarboxylase: H9I45_11335.
